One CAZy family.
Mechanism: Retaining a
Clan: GH-H
3D Structure Status: ( β / α ) 8 barrel
Catalytic Nucleophile/Base: Asp (experimental)
Catalytic Proton Donor: Glu (experimental)

Activities (name, then the residues and bonds around the reacting bond, then the reactant):
EC 3.2.1.1: amylose endo-a-1,4-glucosidase aDGlcp 1,4 aDGlcp 1,4 aDGlcp 1,4 aDGlcp H2O
EC 3.2.1.98: amylose exo-a-1,4-glucohexaosidase [(aDGlcp)5 1,4 aDGlcp 1,4 aDGlcp 1,4 aDGlcp H2O
Characterized enzymes:
α-glucan α-1,4-maltohexaosidase (AmyB; MaAmyB), EC 3.2.1.98 - Microbacterium aurum B8.A; GenBank AOF40721.1; UniProt A0A1B3IKE0
α-amylase (Aml; SCO7019), EC 3.2.1.1 - Streptomyces coelicolor A3(2); GenBank CAB88152.1; UniProt Q9L036
α-amylase (AmlC), EC 3.2.1.1 - Streptomyces lividans TK24; GenBank CAB06816.1; UniProt P96992

This is Glycoside Hydrolase family GH13_42.